DNA damage response > nucleotide excision repair (NER) > transcription-coupled nucleotide excision repair (TC-NER) > DNA repair protein (CSA)
Calamus simplicifolius, MapMan bin assignment (PLAZA 5.0)

Identifier: 14.6.2.1
Parent bin: DNA damage response > nucleotide excision repair (NER) > transcription-coupled nucleotide excision repair (TC-NER)

Genes assigned to this bin (1):
- CALSI_Maker00004469
